# Homologous recombination - Ilumatobacter coccineus
KEGG pathway aym03440
Organism: Ilumatobacter coccineus (Prokaryotes > Bacteria > Actinomycetota > Ilumatobacter)
Genes are placed on KEGG's reference pathway by orthology. The organism may not use every step.
Only part of this genome's gene assignments is listed here.
Class: Genetic Information Processing > Replication and repair

Genes
- pnp (YM304_16080): polyribonucleotide nucleotidyltransferase [K00962; EC 2.7.7.8]
- ruvC (YM304_19860): crossover junction endodeoxyribonuclease RuvC [K01159; EC 3.1.21.10]
- dnaB (YM304_42600): replicative DNA helicase [K02314; EC 5.6.2.3]
- dnaG (YM304_22780): DNA primase [K02316; EC 2.7.7.101]
- polA (YM304_21380): DNA polymerase I [K02335; EC 2.7.7.7]
- dnaE (YM304_19620): DNA polymerase III subunit alpha [K02337; EC 2.7.7.7]
- dnaN (YM304_00020): DNA polymerase III subunit beta [K02338; EC 2.7.7.7]
- holA (YM304_21030): DNA polymerase III subunit delta [K02340; EC 2.7.7.7]
- holB (YM304_03460): DNA polymerase III subunit delta' [K02341; EC 2.7.7.7]
- dnaX (YM304_37160): DNA polymerase III subunit gamma/tau [K02343; EC 2.7.7.7]
- sbcC (YM304_40710): DNA repair protein SbcC/Rad50 [K03546]
- sbcD (YM304_40720): DNA repair protein SbcD/Mre11 [K03547]
- ruvA (YM304_19870): holliday junction DNA helicase RuvA [K03550]
- ruvB (YM304_19880): holliday junction DNA helicase RuvB [K03551; EC 5.6.2.4]
- recA (YM304_27060): recombination protein RecA [K03553]
- recO (YM304_24220): DNA repair protein RecO (recombination protein O) [K03584]
- recF (YM304_00030): DNA replication and repair protein RecF [K03629]
- recN (YM304_24890): DNA repair protein RecN (Recombination protein N) [K03631]
- recQ (YM304_11950): ATP-dependent DNA helicase RecQ [K03654; EC 5.6.2.4]
- recG (YM304_18530): ATP-dependent DNA helicase RecG [K03655; EC 5.6.2.4]
- priA (YM304_20530): primosomal protein N' (replication factor Y) (superfamily II helicase) [K04066; EC 5.6.2.4]
- recR (YM304_37150): recombination protein RecR [K06187]
- YM304_18810: hypothetical protein [K16899; EC 5.6.2.4, 3.1.-.-]
